Disease: NEURODEVELOPMENTAL DISORDER WITH HYPOTONIA, SEIZURES, AND ABSENT LANGUAGE
Species: Mus musculus
Database: Rat Genome Database disease ontology annotations
Identifier: DOID:9000211
Synonyms: HECW2-related condition; HECW2-related disorder; NDHSAL
Parent terms: is a visual epilepsy; is a Neurodevelopmental Disorders; is a Language Development Disorders; is a Muscle Hypotonia
Evidence codes: ISO sequence orthology

Genes annotated directly (3):
- Ankrd44 (ankyrin repeat domain 44): ISO from ClinVar PMID:25741868
- Cic (capicua transcriptional repressor): ISO from ClinVar PMID:25741868
- Hecw2 (HECT, C2 and WW domain containing E3 ubiquitin protein ligase 2): ISO from OMIM; ISO from ClinVar PMID:23545411
